L-valine biosynthesis in Methanocalculus chunghsingensis

Class: Amino-acid biosynthesis. Proteins placed by automatic annotation (unreviewed entries).

Sub-pathway: L-valine from pyruvate
Step 1 of 4: acetolactate synthase (EC 2.2.1.6). Genes: RJ53_01165 (A0A8J7W4L8), RJ53_01170 (A0A8J7W7R2)
  2 pyruvate + H(+) = (2S)-2-acetolactate + CO2 [RHEA:25249]
Step 2 of 4: ketol-acid reductoisomerase (NADP(+)) (EC 1.1.1.86); ketol-acid reductoisomerase [NAD(P)(+)] (EC 1.1.1.383); ketol-acid reductoisomerase (NAD(+)) (EC 1.1.1.382). Genes: ilvC (RJ53_05625, A0A8J8B5F5)
  (2R)-2,3-dihydroxy-3-methylbutanoate + NADP(+) = (2S)-2-acetolactate + NADPH + H(+) [RHEA:22068]
  (2R,3R)-2,3-dihydroxy-3-methylpentanoate + NADP(+) = (S)-2-ethyl-2-hydroxy-3-oxobutanoate + NADPH + H(+) [RHEA:13493]
  (2R)-2,3-dihydroxy-3-methylbutanoate + NAD(+) = (2S)-2-acetolactate + NADH + H(+) [RHEA:30627]
Step 3 of 4: dihydroxy-acid dehydratase (EC 4.2.1.9). Genes: ilvD (RJ53_04805, A0A8J7W9H8)
  (2R)-2,3-dihydroxy-3-methylbutanoate = 3-methyl-2-oxobutanoate + H2O [RHEA:24809]
  (2R,3R)-2,3-dihydroxy-3-methylpentanoate = (S)-3-methyl-2-oxopentanoate + H2O [RHEA:27694]
Step 4 of 4: branched-chain-amino-acid transaminase (EC 2.6.1.42). Genes: ilvE (RJ53_07870, A0A8J7W8G3)
  L-isoleucine + 2-oxoglutarate = (S)-3-methyl-2-oxopentanoate + L-glutamate [RHEA:24801]
  L-valine + 2-oxoglutarate = 3-methyl-2-oxobutanoate + L-glutamate [RHEA:24813]
  L-leucine + 2-oxoglutarate = 4-methyl-2-oxopentanoate + L-glutamate [RHEA:18321]
